# External stimuli response > temperature

Organism: Amborella trichopoda
Source: MapMan bin assignment (PLAZA 5.0)

External stimuli response > temperature > sensing and signalling (3):
ATR0693G161, ATR0693G256, ATR1098G083

External stimuli response > temperature > heat response (5):
ATR0088G024, ATR0829G121, ATR1153G094, ATR0739G035, ATR0064G026

External stimuli response > temperature > cold response (6):
- ATR0115G022
- ATR0582G196
- ATR0584G272
- ATR0680G215
- ATR0829G179
- ATR1098G074

Identifier: 26.4
Parent bin: External stimuli response
Child terms with annotated genes: External stimuli response > temperature > sensing and signalling (3); External stimuli response > temperature > heat response (5); External stimuli response > temperature > cold response (6)
